A KEGG organism pathway
Organism: Antiquaquibacter oligotrophicus (Prokaryotes > Bacteria > Actinomycetota > Antiquaquibacter)
The steps and any description are KEGG's general ones. This genome's genes are matched to them by orthology.

[Reaction sequence 1]
1. 3-Phospho-D-glycerate => 3-Phosphonooxypyruvate. 3-Phospho-D-glycerate + NAD+ <=> 3-Phosphonooxypyruvate + NADH + H+ (R01513, EC 1.1.1.95). Catalysed by D-3-phosphoglycerate dehydrogenase / 2-oxoglutarate reductase: LH407_08710, serA (LH407_11550).
2. 3-Phosphonooxypyruvate => O-Phospho-L-serine. O-Phospho-L-serine + 2-Oxoglutarate <=> 3-Phosphonooxypyruvate + L-Glutamate (R04173, EC 2.6.1.52). Catalysed by phosphoserine aminotransferase: serC (LH407_04345).
3. O-Phospho-L-serine => L-Serine. O-Phospho-L-serine + H2O <=> L-Serine + Orthophosphate (R00582, EC 3.1.3.3). Catalysed by phosphoserine phosphatase: serB (LH407_00540).

[Reaction sequence 2]
1. 5-Amino-6-(1-D-ribitylamino)uracil => 5-Amino-5-(4-hydroxybenzyl)-6-(D-ribitylimino)-5,6-dihydrouracil. 5-Amino-6-(1-D-ribitylamino)uracil + L-Tyrosine + S-Adenosyl-L-methionine <=> 5-Amino-5-(4-hydroxybenzyl)-6-(D-ribitylimino)-5,6-dihydrouracil + Iminoglycine + L-Methionine + 5'-Deoxyadenosine (R12161, EC 2.5.1.147). Catalysed by FO synthase: cofG (LH407_06225).
2. 5-Amino-5-(4-hydroxybenzyl)-6-(D-ribitylimino)-5,6-dihydrouracil => 7,8-Didemethyl-8-hydroxy-5-deazariboflavin. 5-Amino-5-(4-hydroxybenzyl)-6-(D-ribitylimino)-5,6-dihydrouracil + S-Adenosyl-L-methionine <=> 7,8-Didemethyl-8-hydroxy-5-deazariboflavin + Ammonia + L-Methionine + 5'-Deoxyadenosine (R12162, EC 4.3.1.32). Catalysed by FO synthase: cofG.
3. New starting compound: (2S)-2-Phospholactate => (2S)-Lactyl-2-diphospho-5'-guanosine. (2S)-2-Phospholactate + GTP <=> (2S)-Lactyl-2-diphospho-5'-guanosine + Diphosphate (R09397, EC 2.7.7.68). Catalysed by 2-phospho-L-lactate/phosphoenolpyruvate guanylyltransferase: cofC (LH407_11855).
4. (2S)-Lactyl-2-diphospho-5'-guanosine + 7,8-Didemethyl-8-hydroxy-5-deazariboflavin => Coenzyme F420-0. 7,8-Didemethyl-8-hydroxy-5-deazariboflavin + (2S)-Lactyl-2-diphospho-5'-guanosine <=> Coenzyme F420-0 + GMP (R09398, EC 2.7.8.28). Catalysed by LPPG:FO 2-phospho-L-lactate transferase: cofD (LH407_07465).
5. Coenzyme F420-0 => Coenzyme F420-1. Coenzyme F420-0 + GTP + L-Glutamate <=> Coenzyme F420-1 + GDP + Orthophosphate (R09399, EC 6.3.2.31). Catalysed by dehydro coenzyme F420 reductase / coenzyme F420-0:L-glutamate ligase / coenzyme F420-1:gamma-L-glutamate ligase: LH407_11845.
6. Coenzyme F420-1 => Coenzyme F420. Coenzyme F420-1 + GTP + L-Glutamate <=> Coenzyme F420 + GDP + Orthophosphate (R09400, EC 6.3.2.34). Catalysed by dehydro coenzyme F420 reductase / coenzyme F420-0:L-glutamate ligase / coenzyme F420-1:gamma-L-glutamate ligase: LH407_11845.

[Reaction sequence 3 (genes listed for only part of it)]
1. D-Ribulose 5-phosphate + Formaldehyde => D-arabino-Hex-3-ulose 6-phosphate. Reaction R05338. No gene is listed for this step.
2. D-arabino-Hex-3-ulose 6-phosphate => D-Fructose 6-phosphate. Reaction R05339. No gene is listed for this step.
3. D-Fructose 6-phosphate => D-Fructose 1,6-bisphosphate. ATP + D-Fructose 6-phosphate <=> ADP + D-Fructose 1,6-bisphosphate (R00756, EC 2.7.1.11). Catalysed by ATP-dependent phosphofructokinase / diphosphate-dependent phosphofructokinase: LH407_07930.
4. D-Fructose 1,6-bisphosphate <=> D-Glyceraldehyde 3-phosphate. D-Fructose 1,6-bisphosphate <=> Glycerone phosphate + D-Glyceraldehyde 3-phosphate (R01068, EC 4.1.2.13). Catalysed by fructose-bisphosphate aldolase, class II: fbaA (LH407_03345).

[Further reactions]
* Glycine => L-Serine. 5,10-Methylenetetrahydrofolate + Glycine + H2O <=> Tetrahydrofolate + L-Serine (R00945, EC 2.1.2.1). Catalysed by glycine hydroxymethyltransferase: LH407_05050.
* 2-Phospho-D-glycerate <=> Phosphoenolpyruvate. 2-Phospho-D-glycerate <=> Phosphoenolpyruvate + H2O (R00658, EC 4.2.1.11). Catalysed by enolase 1/2/3: eno (LH407_03560).
* Phosphoenolpyruvate => Oxaloacetate. Orthophosphate + Oxaloacetate <=> H2O + Phosphoenolpyruvate + CO2 (R00345, EC 4.1.1.31). Catalysed by phosphoenolpyruvate carboxylase: LH407_01155.
* Acetate <=> Acetyl phosphate. ATP + Acetate <=> ADP + Acetyl phosphate (R00315, EC 2.7.2.1). Catalysed by acetate kinase: LH407_09735.
* Acetyl phosphate <=> Acetyl-CoA. Acetyl-CoA + Orthophosphate <=> CoA + Acetyl phosphate (R00230, EC 2.3.1.8). Catalysed by phosphate acetyltransferase: pta (LH407_09730).
* Acetate <=> Acetyl-CoA. ATP + Acetate + CoA <=> AMP + Diphosphate + Acetyl-CoA (R00235, EC 6.2.1.1). Catalysed by acetyl-CoA synthetase: acs (LH407_06705), acs (LH407_09980).
* L-Serine => 5,10-Methylenetetrahydromethanopterin. L-Serine + 5,6,7,8-Tetrahydromethanopterin <=> 5,10-Methylenetetrahydromethanopterin + Glycine + H2O (R09099, EC 2.1.2.1). Catalysed by glycine hydroxymethyltransferase: LH407_05050.
* 2-Phospho-D-glycerate <=> 3-Phospho-D-glycerate (R01518, EC 5.4.2.11). Catalysed by 2,3-bisphosphoglycerate-dependent phosphoglycerate mutase: LH407_04745.
* Phosphoenolpyruvate => Enolpyruvoyl-2-diphospho-5'-guanosine. Phosphoenolpyruvate + GTP <=> Enolpyruvoyl-2-diphospho-5'-guanosine + Diphosphate (R12646, EC 2.7.7.105). Catalysed by 2-phospho-L-lactate/phosphoenolpyruvate guanylyltransferase: cofC.
* Enolpyruvoyl-2-diphospho-5'-guanosine + 7,8-Didemethyl-8-hydroxy-5-deazariboflavin => Dehydro coenzyme F420-0. Enolpyruvoyl-2-diphospho-5'-guanosine + 7,8-Didemethyl-8-hydroxy-5-deazariboflavin <=> GMP + Dehydro coenzyme F420-0 (R12648, EC 2.7.8.28). Catalysed by LPPG:FO 2-phospho-L-lactate transferase: cofD.
* Dehydro coenzyme F420-0 => Coenzyme F420-0. Coenzyme F420-0 + FMN <=> Dehydro coenzyme F420-0 + Reduced FMN (R12720, EC 1.3.8.17). Catalysed by dehydro coenzyme F420 reductase / coenzyme F420-0:L-glutamate ligase / coenzyme F420-1:gamma-L-glutamate ligase: LH407_11845.

Name of this pathway: Methane metabolism - Antiquaquibacter oligotrophicus
KEGG pathway aog00680
Class: Metabolism > Energy metabolism

[Modules complete in this genome]
* Serine biosynthesis, glycerate-3P => serine (M00020)
